One subsystem of EMBL GEMs Tepidibacter thalassicus DSM 15285, a genome-scale metabolic model of Tepidibacter thalassicus DSM 15285: 23 reactions and 22 genes.
The model file names no subsystems; reactions are grouped by the subsystem or pathway that their identifiers have in BiGG, VMH, KEGG or MetaCyc, so a group may be only a fragment of its pathway.

- L-Aspartate + GTP + IMP → N6-(1,2-Dicarboxyethyl)-AMP + GDP + 2 H+ + Phosphate in the cytosol. Adenylosuccinate synthase (EC 6.3.4.4), encoded by WP_072725293.1.
- N6-(1,2-Dicarboxyethyl)-AMP ⇌ AMP + Fumarate in the cytosol. Adenylsuccinate lyase (EC 4.3.2.2), encoded by WP_072723095.1.
- (S)-2-[5-Amino-1-(5-phospho-D-ribosyl)imidazole-4-carboxamido]succinate ⇌ 5-Amino-1-(5-Phospho-D-ribosyl)imidazole-4-carboxamide + Fumarate in the cytosol. Adenylosuccinate lyase (EC 4.3.2.2), encoded by WP_072723095.1.
- 10-Formyltetrahydrofolate + 5-Amino-1-(5-Phospho-D-ribosyl)imidazole-4-carboxamide ⇌ 5-Formamido-1-(5-phospho-D-ribosyl)imidazole-4-carboxamide + 5,6,7,8-Tetrahydrofolate in the cytosol. Phosphoribosylaminoimidazolecarboxamide formyltransferase (EC 2.1.2.3), encoded by WP_072725849.1.
- H2O + IMP ⇌ 5-Formamido-1-(5-phospho-D-ribosyl)imidazole-4-carboxamide in the cytosol. IMP cyclohydrolase (EC 3.5.4.10), encoded by WP_072725849.1.
- 10-Formyltetrahydrofolate + N1-(5-Phospho-D-ribosyl)glycinamide ⇌ N2-Formyl-N1-(5-phospho-D-ribosyl)glycinamide + H+ + 5,6,7,8-Tetrahydrofolate in the cytosol. Phosphoribosylglycinamide formyltransferase (EC 2.1.2.2), encoded by WP_072725851.1.
- ATP + N2-Formyl-N1-(5-phospho-D-ribosyl)glycinamide + L-Glutamine + H2O → ADP + 2-(Formamido)-N1-(5-phospho-D-ribosyl)acetamidine + L-Glutamate + H+ + Phosphate in the cytosol. Phosphoribosylformylglycinamidine synthase (EC 6.3.5.3), no gene assigned.
- ATP + 2-(Formamido)-N1-(5-phospho-D-ribosyl)acetamidine → ADP + 5-amino-1-(5-phospho-D-ribosyl)imidazole + 2 H+ + Phosphate in the cytosol. Phosphoribosylaminoimidazole synthase (EC 6.3.3.1), encoded by WP_072725853.1.
- 5-amino-1-(5-phospho-D-ribosyl)imidazole + ATP + Bicarbonate → 5-phosphoribosyl-5-carboxyaminoimidazole + ADP + H+ + Phosphate in the cytosol. Phosphoribosylaminoimidazole carboxylase (EC 6.3.4.18), encoded by WP_072725685.1.
- 5-amino-1-(5-phospho-D-ribosyl)imidazole-4-carboxylate ⇌ 5-phosphoribosyl-5-carboxyaminoimidazole in the cytosol. Phosphoribosylaminoimidazole carboxylase (mutase rxn) (EC 5.4.99.18), encoded by WP_072725685.1.
- L-Aspartate + Carbamoyl phosphate → N-Carbamoyl-L-aspartate + H+ + Phosphate in the cytosol. Aspartate carbamoyltransferase (EC 2.1.3.2), encoded by WP_072725720.1 and WP_072725722.1.
- (S)-Dihydroorotate + H2O ⇌ N-Carbamoyl-L-aspartate + H+ in the cytosol. Dihydroorotase (EC 3.5.2.3), encoded by WP_072725537.1 or WP_072725719.1.
- ATP + L-Glutamine + H2O + UTP → ADP + CTP + L-Glutamate + 2 H+ + Phosphate in the cytosol. CTP synthase (glutamine) (EC 6.3.4.2), encoded by WP_072725399.1.
- (S)-Dihydroorotate + Menaquinone 8 → Menaquinol 8 + Orotate in the cytosol. Dihydroorotic acid (menaquinone-8), encoded by WP_072725714.1 and WP_072725716.1.
- Orotidine 5'-phosphate + Diphosphate ⇌ Orotate + 5-Phospho-alpha-D-ribose 1-diphosphate in the cytosol. Orotate phosphoribosyltransferase (EC 2.4.2.10), encoded by WP_072725712.1.
- L-Glutamine + H2O + 5-Phospho-alpha-D-ribose 1-diphosphate → L-Glutamate + Diphosphate + 5-Phospho-beta-D-ribosylamine in the cytosol. Glutamine phosphoribosyldiphosphate amidotransferase (EC 2.4.2.14), encoded by WP_072725855.1.
- ATP + Glycine + 5-Phospho-beta-D-ribosylamine ⇌ ADP + N1-(5-Phospho-D-ribosyl)glycinamide + H+ + Phosphate in the cytosol. Phosphoribosylglycinamide synthase (EC 6.3.4.13), no gene assigned.
- H2O + IMP + NAD+ → H+ + NADH + Xanthosine 5'-phosphate in the cytosol. IMP dehydrogenase (EC 1.1.1.205), encoded by WP_072725117.1 or WP_072725681.1.
- ATP + Ammonium + Xanthosine 5'-phosphate → AMP + GMP + 2 H+ + Diphosphate in the cytosol. GMP synthase (EC 6.3.5.2), encoded by WP_084601883.1.
- DATP + GMP ⇌ DADP + GDP in the cytosol. Guanylate kinase  GMPdATP (EC 2.7.4.8), encoded by WP_072723938.1.
- ATP + L-Glutamine + H2O + Xanthosine 5'-phosphate → AMP + L-Glutamate + GMP + 2 H+ + Diphosphate in the cytosol. GMP synthase (EC 6.3.5.2), encoded by WP_072725679.1 or WP_084601883.1.
- H+ + Orotidine 5'-phosphate → CO2 + UMP in the cytosol. Orotidine-5'-phosphate decarboxylase (EC 4.1.1.23), encoded by WP_072725718.1.
- 5-amino-1-(5-phospho-D-ribosyl)imidazole-4-carboxylate + L-Aspartate + ATP → (S)-2-[5-Amino-1-(5-phospho-D-ribosyl)imidazole-4-carboxamido]succinate + ADP + H+ + Phosphate in the cytosol. Phosphoribosylaminoimidazolesuccinocarboxamide synthase (EC 6.3.2.6), encoded by WP_072725857.1.

Subsystem: Purine and Pyrimidine Biosynthesis